Urea degradation in Oceanomicrobium pacificus

Class: Nitrogen metabolism. Proteins placed by automatic annotation (unreviewed entries).

Sub-pathway: CO(2) and NH(3) from urea (urease route)
Step 1 of 1: urease (EC 3.5.1.5). Genes: ureC (GSH16_01525, A0A6B0TI68), ureB (GSH16_01535, A0A6B0TSD4), ureA (GSH16_01540, A0A6B0TSZ2)
  urea + 2 H2O + H(+) = hydrogencarbonate + 2 NH4(+) [RHEA:20557]
